Biosynthesis of DPA-derived SPMs

Organism: Xenopus tropicalis
Source: Reactome R-XTR-9018683; GO: long-chain fatty acid biosynthetic process (GO:0042759)

Inferred computationally, by protein orthology, from the curated human pathway; names of forms and residue numbers follow that pathway's proteins.

Part of: Biosynthesis of specialized proresolving mediators (SPMs)
Sub-pathways:
- Biosynthesis of DPAn-3 SPMs

PMID: 28408222, 25139562, 28602942, 20708099, 12391014, 19679107

Participating genes (sub-pathways included) (2): alox5, ptgs2